A KEGG organism pathway
Organism: Oceanidesulfovibrio marinus (Prokaryotes > Bacteria > Thermodesulfobacteriota > Oceanidesulfovibrio)
Genes are placed on KEGG's reference pathway by orthology. The organism may not use every step.

Reactions:
* Phosphatidate => CDP-diacylglycerol. CTP + Phosphatidate <=> Diphosphate + CDP-diacylglycerol (R01799, EC 2.7.7.41). Catalysed by phosphatidate cytidylyltransferase: E8L03_09545.
* Phosphatidylcholine => Phosphatidate. Phosphatidylcholine + H2O <=> Phosphatidate + Choline (R01310, EC 3.1.4.4). Catalysed by phospholipase D1/2: E8L03_04965.
* sn-Glycerol 3-phosphate <=> Glycerone phosphate. sn-Glycerol 3-phosphate + NAD+ <=> Glycerone phosphate + NADH + H+ (R00842, EC 1.1.1.94). Catalysed by glycerol-3-phosphate dehydrogenase (NAD(P)+): E8L03_10325.
* 1-Acyl-sn-glycerol 3-phosphate => Phosphatidate. Phosphatidate + CoA <=> 1-Acyl-sn-glycerol 3-phosphate + Acyl-CoA (R02241, EC 2.3.1.51). Catalysed by 1-acyl-sn-glycerol-3-phosphate acyltransferase: E8L03_09510.
* sn-Glycerol 3-phosphate <=> Glycerone phosphate. sn-Glycerol 3-phosphate + NADP+ <=> Glycerone phosphate + NADPH + H+ (R00844, EC 1.1.1.94). Catalysed by glycerol-3-phosphate dehydrogenase (NAD(P)+): E8L03_10325.
* sn-Glycerol 3-phosphate <=> Glycerone phosphate. sn-Glycerol 3-phosphate + FAD <=> Glycerone phosphate + FADH2 (R00848, EC 1.1.5.3). Catalysed by glycerol-3-phosphate dehydrogenase: glpA (E8L03_18755), E8L03_18780; glycerol-3-phosphate dehydrogenase subunit B: E8L03_18760.
* sn-Glycerol 3-phosphate => 1-Acyl-sn-glycerol 3-phosphate. Acyl phosphate + sn-Glycerol 3-phosphate <=> 1-Acyl-sn-glycerol 3-phosphate + Orthophosphate (R12241, EC 2.3.1.275). Catalysed by acyl phosphate:glycerol-3-phosphate acyltransferase: plsY (E8L03_13595).
* Phosphatidylethanolamine => Phosphatidate. Phosphatidylethanolamine + H2O <=> Ethanolamine + Phosphatidate (R02051, EC 3.1.4.4). Catalysed by phospholipase D1/2: E8L03_04965.
* Ethanolamine <=> Acetaldehyde. Ethanolamine <=> Acetaldehyde + Ammonia (R00749, EC 4.3.1.7). Catalysed by ethanolamine ammonia-lyase large subunit: E8L03_12670; ethanolamine ammonia-lyase small subunit: E8L03_12665.
* CDP-diacylglycerol => Phosphatidylglycerophosphate. CDP-diacylglycerol + sn-Glycerol 3-phosphate <=> CMP + Phosphatidylglycerophosphate (R01801, EC 2.7.8.5). Catalysed by CDP-diacylglycerol---glycerol-3-phosphate 3-phosphatidyltransferase: pgsA (E8L03_04475).
* Phosphatidylglycerol => Cardiolipin. 2 Phosphatidylglycerol <=> Cardiolipin + Glycerol (R07390, EC 2.7.8.-). Catalysed by cardiolipin synthase A/B: cls (E8L03_20315).

This pathway is Glycerophospholipid metabolism - Oceanidesulfovibrio marinus.
KEGG pathway dms00564
Class: Metabolism > Lipid metabolism
